# RNA processing > organelle machinery > RNA modification > C-to-U RNA editing > PPR-type RNA editing factor activities > RNA editing factor (LPA66)

Organism: Tarenaya hassleriana
Source: MapMan bin assignment (PLAZA 5.0)

Genes assigned to this bin (1):
- THA.LOC104802683

Identifier: 16.11.3.3.4.53
Parent bin: RNA processing > organelle machinery > RNA modification > C-to-U RNA editing > PPR-type RNA editing factor activities
